Organism: Catenovulum sediminis WS1-A, genome GCF_007289895.1 (Gammaproteobacteria); 2 of 2 orthologous groups of one pathway present.

- AdhE, Succinate-semialdehyde dehydrogenase (COG1012; EC 1.2.1.16): FNT16_RS03360 (WP_143870215.1, 493 aa), FNT16_RS10725 (WP_143871578.1, 495 aa), FNT16_RS17305 (WP_143872763.1, 453 aa), FNT16_RS19785 (WP_143873754.1, 483 aa)
  (1) succinate semialdehyde + NADP(+) + H2O = succinate + NADPH + 2 H(+). (2) succinate semialdehyde + NAD(+) + H2O = succinate + NADH + 2 H(+)
- PutA, Proline dehydrogenase (COG0506; EC 1.5.5.2): FNT16_RS03455 (WP_143870234.1, 1050 aa)
  L-proline + a quinone = (S)-1-pyrroline-5-carboxylate + a quinol + H(+)

Pathway or system: Proline degradation.
